Urea degradation in Roseateles toxinivorans

Class: Nitrogen metabolism. Proteins placed by automatic annotation (unreviewed entries).

Sub-pathway: CO(2) and NH(3) from urea (urease route)
Step 1 of 1: urease (EC 3.5.1.5). Genes: ureA (DES47_1037, A0A4R6QKQ7), ureC (DES47_10310, A0A4R6QMD7), ureB (DES47_1039, A0A4R6QN74)
  urea + 2 H2O + H(+) = hydrogencarbonate + 2 NH4(+) [RHEA:20557]
